16bestgem Nannochloropsis gaditana: adenine salvage
Organism: Microchloropsis gaditana
3 reactions and 5 genes.

1. Adenine aminohydrolase
   H+ + H2O + adenine → ammonium + hypoxanthine  (cytosol)
   Genes: Naga_100106g16

2. hypoxanthine-guanine phosphoribosyltransferase
   hypoxanthine + 5-phospho-α-D-ribose 1-diphosphate → IMP + diphosphate  (cytosol)
   Genes: (Naga_101171g1) or (Naga_100047g25 and Naga_101171g1) or (Naga_100047g25) or (Naga_100342g3)

3. adenine phosphoribosyltransferase
   adenine + 5-phospho-α-D-ribose 1-diphosphate → AMP + diphosphate  (cytosol)
   Genes: (Naga_100342g3) or (Naga_100113g10)